Organism: Beta vulgaris subsp. vulgaris
Source: MapMan bin assignment (MapMan store resource 534)

Genes assigned to this bin (2):
- bv4_087000_zjqt
- bv4_096780_know

MapMan bin: Photosynthesis > photophosphorylation > photosystem I > PS-I complex > component PsaO
Identifier: 1.1.4.2.15
Parent bin: Photosynthesis > photophosphorylation > photosystem I > PS-I complex
